Pentose and glucuronate interconversion in Hufsiella ginkgonis

Class: Carbohydrate metabolism. Proteins placed by automatic annotation (unreviewed entries).

Member: mannonate dehydratase (EC 4.2.1.8). Genes: uxuA (GS398_02275, A0A7K1XT29)
  D-mannonate = 2-dehydro-3-deoxy-D-gluconate + H2O [RHEA:20097]
Member: glucuronate isomerase (EC 5.3.1.12). Genes: uxaC (GS398_19880, A0A7K1Y2T7)
  aldehydo-D-galacturonate = keto-D-tagaturonate [RHEA:27702]
  D-glucuronate = D-fructuronate [RHEA:13049]
